Organism: Trichoderma citrinoviride. Proteins placed by automatic annotation (unreviewed entries).

Sub-pathway: L-homocysteine from S-adenosyl-L-homocysteine
Step 1 of 1: adenosylhomocysteinase (EC 3.13.2.1). Genes: BBK36DRAFT_1162837 (A0A2T4AZT1)
  S-adenosyl-L-homocysteine + H2O = L-homocysteine + adenosine [RHEA:21708]

Pathway: L-homocysteine biosynthesis (amino-acid biosynthesis) in Trichoderma citrinoviride.
